# RNA biosynthesis > RNA polymerase II-dependent transcription > RNA polymerase-II phosphorylation/dephosphorylation > CTDK-I protein kinase complex

Organism: Lotus japonicus
Source: MapMan bin assignment (PLAZA 5.0)

RNA biosynthesis > RNA polymerase II-dependent transcription > RNA polymerase-II phosphorylation/dephosphorylation > CTDK-I protein kinase complex > catalytic component CDKC-1/CTK1 (2):
Lj6g0002935, LjContig00564g0016380

RNA biosynthesis > RNA polymerase II-dependent transcription > RNA polymerase-II phosphorylation/dephosphorylation > CTDK-I protein kinase complex > T-class cyclin regulatory component (3):
Lj3g0011224, Lj3g0019786, Lj4g0005998

Identifier: 15.3.2.1
Parent bin: RNA biosynthesis > RNA polymerase II-dependent transcription > RNA polymerase-II phosphorylation/dephosphorylation
Child terms with annotated genes: RNA biosynthesis > RNA polymerase II-dependent transcription > RNA polymerase-II phosphorylation/dephosphorylation > CTDK-I protein kinase complex > catalytic component CDKC-1/CTK1 (2); RNA biosynthesis > RNA polymerase II-dependent transcription > RNA polymerase-II phosphorylation/dephosphorylation > CTDK-I protein kinase complex > T-class cyclin regulatory component (3)
